Herpud1
Organism: Mus musculus (translated from human by orthology)
Evidence: text mining, prediction, high-throughput screens or automatic expansion of pathway diagrams; not curated as such by hand
Identifier: Q9JJK5
Protein name: Homocysteine-responsive endoplasmic reticulum-resident ubiquitin-like domain member 1 protein

Text-mined or predicted regulation:
- Transcription factors without a cited paper, each regulates transcription of Herpud1: Atf4 [HOCOMOCO, JASPAR, ReMap, DoRothEA confidence C]; Batf, Bhlhe22, Hhex, Kmt2a, Maf, Mbd1, Nfkb2, Smad5, Sox6, Stat5b, Usf2, Znf207 [ReMap, DoRothEA confidence D]; Cebpa, Ctcf, E2f4, Egr1, Ets1, Fos, Foxa1, Mitf, Prdm14, Stat1 [PAZAR, DoRothEA confidence D]; Cebpb, Gtf2b [ENCODE-proximal]; Spi1 [ENCODE-proximal, HOCOMOCO, JASPAR, PAZAR, DoRothEA confidence C]; Zfp384 [JASPAR, ReMap, DoRothEA confidence C]